Regulon: Sevir.4G123200 targets
Species: Setaria viridis
Database: PlantRegMap
Method: promoter scan with the factor's binding motif, no further support

Genes with the motif in their promoter (331):
Sevir.1G013300, Sevir.1G038300, Sevir.1G055000, Sevir.1G067400, Sevir.1G079100, Sevir.1G093100, Sevir.1G112100, Sevir.1G122100, Sevir.1G131900, Sevir.1G146000, Sevir.1G164800, Sevir.1G171200, Sevir.1G174200, Sevir.1G181400, Sevir.1G183900, Sevir.1G196600, Sevir.1G204800, Sevir.1G218400, Sevir.1G218500, Sevir.1G241600, Sevir.1G265800, Sevir.1G279900, Sevir.1G306200, Sevir.1G312400, Sevir.1G312500,
Sevir.1G327700, Sevir.1G341400, Sevir.1G346800, Sevir.1G349600, Sevir.1G354700, Sevir.1G380800, Sevir.1G381700, Sevir.1G382100, Sevir.1G382900, Sevir.2G013200, Sevir.2G025700, Sevir.2G062000, Sevir.2G066700, Sevir.2G076100, Sevir.2G090600, Sevir.2G104400, Sevir.2G106400, Sevir.2G109800, Sevir.2G109900, Sevir.2G110700, Sevir.2G163600, Sevir.2G168600, Sevir.2G173800, Sevir.2G204400, Sevir.2G211300,
Sevir.2G215500, Sevir.2G223000, Sevir.2G226800, Sevir.2G238400, Sevir.2G241700, Sevir.2G256200, Sevir.2G259400, Sevir.2G285000, Sevir.2G288900, Sevir.2G289900, Sevir.2G306400, Sevir.2G309700, Sevir.2G310500, Sevir.2G310600, Sevir.2G338400, Sevir.2G343000, Sevir.2G352800, Sevir.2G355200, Sevir.2G365400, Sevir.2G368900, Sevir.2G371000, Sevir.2G420100, Sevir.3G008000, Sevir.3G013900, Sevir.3G021600,
Sevir.3G027900, Sevir.3G036900, Sevir.3G051400, Sevir.3G057600, Sevir.3G058100, Sevir.3G063600, Sevir.3G074500, Sevir.3G092600, Sevir.3G104100, Sevir.3G116000, Sevir.3G124600, Sevir.3G129800, Sevir.3G136000, Sevir.3G136500, Sevir.3G149400, Sevir.3G167900, Sevir.3G168100, Sevir.3G186700, Sevir.3G190400, Sevir.3G236100, Sevir.3G239300, Sevir.3G266700, Sevir.3G289700, Sevir.3G290700, Sevir.3G293200,
Sevir.3G294300, Sevir.3G339200, Sevir.3G361700, Sevir.3G382500, Sevir.3G389600, Sevir.3G391100, Sevir.3G404500, Sevir.3G406000, Sevir.3G406800, Sevir.3G406900, Sevir.3G418800, Sevir.3G420000, Sevir.4G005500, Sevir.4G010200, Sevir.4G015500, Sevir.4G027200, Sevir.4G048700, Sevir.4G052400, Sevir.4G061500, Sevir.4G062600, Sevir.4G064900, Sevir.4G072400, Sevir.4G078900, Sevir.4G083200, Sevir.4G101200,
Sevir.4G106200, Sevir.4G125000, Sevir.4G137200, Sevir.4G143400, Sevir.4G144900, Sevir.4G164800, Sevir.4G168900, Sevir.4G175700, Sevir.4G195400, Sevir.4G199700, Sevir.4G200100, Sevir.4G205500, Sevir.4G211300, Sevir.4G212700, Sevir.4G234300, Sevir.4G258000, Sevir.4G262600, Sevir.4G269400, Sevir.4G273400, Sevir.4G273500, Sevir.4G273800, Sevir.4G274300, Sevir.4G294000, Sevir.5G002100, Sevir.5G012500,
Sevir.5G026200, Sevir.5G057000, Sevir.5G065600, Sevir.5G073500, Sevir.5G076800, Sevir.5G079700, Sevir.5G089000, Sevir.5G102700, Sevir.5G109200, Sevir.5G117300, Sevir.5G118300, Sevir.5G132900, Sevir.5G136600, Sevir.5G148100, Sevir.5G148300, Sevir.5G149900, Sevir.5G157500, Sevir.5G157900, Sevir.5G159200, Sevir.5G170400, Sevir.5G186700, Sevir.5G189600, Sevir.5G204900, Sevir.5G214300, Sevir.5G235000,
Sevir.5G244700, Sevir.5G246700, Sevir.5G253900, Sevir.5G254100, Sevir.5G259200, Sevir.5G260700, Sevir.5G272200, Sevir.5G286600, Sevir.5G286700, Sevir.5G302000, Sevir.5G306600, Sevir.5G311100, Sevir.5G319700, Sevir.5G320400, Sevir.5G349000, Sevir.5G366400, Sevir.5G370600, Sevir.5G373700, Sevir.5G400600, Sevir.5G405100, Sevir.5G408100, Sevir.5G409800, Sevir.5G423800, Sevir.5G432200, Sevir.5G437700,
Sevir.5G459200, Sevir.6G007600, Sevir.6G013000, Sevir.6G014400, Sevir.6G014800, Sevir.6G034900, Sevir.6G051500, Sevir.6G060400, Sevir.6G074800, Sevir.6G088400, Sevir.6G089400, Sevir.6G105400, Sevir.6G124000, Sevir.6G125100, Sevir.6G140800, Sevir.6G150700, Sevir.6G173000, Sevir.6G196900, Sevir.6G221300, Sevir.6G229100, Sevir.6G233300, Sevir.7G018900, Sevir.7G025400, Sevir.7G027800, Sevir.7G034700,
Sevir.7G045800, Sevir.7G046000, Sevir.7G050200, Sevir.7G059200, Sevir.7G069600, Sevir.7G073100, Sevir.7G077000, Sevir.7G079400, Sevir.7G091300, Sevir.7G128600, Sevir.7G131800, Sevir.7G144900, Sevir.7G167900, Sevir.7G179300, Sevir.7G181300, Sevir.7G201600, Sevir.7G213800, Sevir.7G219600, Sevir.7G225800, Sevir.7G228500, Sevir.7G228900, Sevir.7G232100, Sevir.7G236200, Sevir.7G268700, Sevir.7G277400,
Sevir.7G283100, Sevir.7G292100, Sevir.7G299900, Sevir.7G308100, Sevir.7G311100, Sevir.7G324000, Sevir.7G328300, Sevir.7G338800, Sevir.8G001400, Sevir.8G015900, Sevir.8G017900, Sevir.8G018200, Sevir.8G048600, Sevir.8G071000, Sevir.8G089100, Sevir.8G102400, Sevir.8G107600, Sevir.8G108000, Sevir.8G117900, Sevir.8G123900, Sevir.8G135900, Sevir.8G142500, Sevir.8G144000, Sevir.8G145300, Sevir.8G181100,
Sevir.8G190800, Sevir.8G213000, Sevir.8G215600, Sevir.8G217700, Sevir.8G224200, Sevir.8G239900, Sevir.8G241000, Sevir.8G249800, Sevir.8G258900, Sevir.8G259000, Sevir.9G001800, Sevir.9G011100, Sevir.9G026200, Sevir.9G031000, Sevir.9G067500, Sevir.9G088500, Sevir.9G105000, Sevir.9G121600, Sevir.9G146800, Sevir.9G150600, Sevir.9G154100, Sevir.9G173800, Sevir.9G226800, Sevir.9G231300, Sevir.9G240100,
Sevir.9G260300, Sevir.9G274800, Sevir.9G290500, Sevir.9G293800, Sevir.9G294100, Sevir.9G305300, Sevir.9G314000, Sevir.9G325600, Sevir.9G355300, Sevir.9G357200, Sevir.9G372700, Sevir.9G396200, Sevir.9G399900, Sevir.9G423200, Sevir.9G431100, Sevir.9G469600, Sevir.9G471300, Sevir.9G483500, Sevir.9G490000, Sevir.9G498800, Sevir.9G539000, Sevir.9G539100, Sevir.9G544200, Sevir.9G552000, Sevir.9G559700,
Sevir.9G560100, Sevir.9G560500, Sevir.9G562200, Sevir.9G574300, Sevir.9G581000, Sevir.J016200
